EMBL GEMs Thalassobius gelatinovorus CECT 4357: Folate biosynthesis
Organism: Thalassobius gelatinovorus CECT 4357
3 reactions and 1 gene.
The model file names no subsystems; reactions are grouped by the subsystem or pathway that their identifiers have in BiGG, VMH, KEGG or MetaCyc, so a group may be only a fragment of its pathway.

- Dihydroneopterin → Glycolaldehyde + 2 Amino 4 hydroxy 6 hydroxymethyl 7 8 dihydropteridine in the cytosol. Dihydroneopterin aldolase, no gene assigned.
- 4-Aminobenzoate + 2 Amino 4 hydroxy 6 hydroxymethyl 7 8 dihydropteridine → Dihydropteroate + H2O in the cytosol. Dihydropteroate synthase, encoded by WP_058262707.1.
- Chorismate + Ammonium → 4-amino-4-deoxychorismate + H2O in the cytosol. PABB (EC 2.6.1.85), no gene assigned.